EMBL GEMs Pandoraea pnomenusa DSM 16536: Butanoate metabolism
Organism: Pandoraea pnomenusa DSM 16536
3 reactions and 3 genes.
The model file names no subsystems; reactions are grouped by the subsystem or pathway that their identifiers have in BiGG, VMH, KEGG or MetaCyc, so a group may be only a fragment of its pathway.

1. Acetoin dehydrogenase, EC 1.1.1.303
   Nicotinamide adenine dinucleotide + R Acetoin => H+ + Nicotinamide adenine dinucleotide - reduced + Diacetyl  (cytosol)
   Genes: X636_RS18345 [WP_023594686_1]

2. Acetoin dehydrogenase
   Nicotinamide adenine dinucleotide phosphate + R Acetoin => H+ + Nicotinamide adenine dinucleotide phosphate - reduced + Diacetyl  (cytosol)
   Genes: X636_RS18345 [WP_023594686_1]

3. HCO3 equilibration reaction, EC 4.2.1.1
   CO2 + H2O <=> H+ + Bicarbonate  (cytosol)
   Genes: WP_023597899.1 or X636_RS11995 [WP_023874316_1] (can also be spontaneous)